# TGF-beta signaling pathway - Suncus etruscus (white-toothed pygmy shrew)
KEGG pathway setr04350
Organism: Suncus etruscus (white-toothed pygmy shrew) (Eukaryotes > Animals > Mammals > Eulipotyphla)
Projected from a reference pathway through KEGG orthologs, so not all of it need apply to this organism.
Class: Environmental Information Processing > Signal transduction

Interactions and regulation (reference wiring, genes placed by orthology):
* BMP2/BMP4/BMP6 activates BMPR1A/BMPR1B/ACVR1.
* BMPR1A/BMPR1B/ACVR1 activates SMAD1/SMAD5/SMAD9 by phosphorylation.
* BMPR1A/BMPR1B/ACVR1 binds BMPR2/ACVR2A and the complex of HJV + NEO1.
* INHBB activates BMPR1A/BMPR1B/ACVR1.
* The complex of SMAD4 + SMAD1/SMAD5/SMAD9 induces expression of HAMP.
* The complex of Fe3+ + 126012131 [TF]/126012133 [TF] activates TFRC.
* TFRC activates the complex of TFR2 + HFE.
* The complex of TFR2 + HFE binds HJV.
* Fe3+ binds 126012131 [TF]/126012133 [TF].
* NEO1 binds HJV.
* RGMA/RGMB binds BMPR1A/BMPR1B/ACVR1.
* SMAD1/SMAD5/SMAD9 activates SMAD4.
* HFE binds TFR2.
* GREM1 inhibits BMP2 group (BMP2, BMP4, BMP5, BMP6, BMP7, GDF5, GDF7, AMH, 126011171 [BMP8]).
* BMP2 group activates BMPR2/AMHR2.
* NBL1 inhibits BMP2 group.
* CHRD inhibits BMP2 group.
* BMP2/BMP4 activates BMPR1A/BMPR1B/ACVR1.
* NOG inhibits BMP2 group.
* BAMBI inhibits BMPR1A/BMPR1B/ACVR1.
* The complex of SMAD4 + SMAD1/SMAD5/SMAD9 induces expression of ID1 group (ID1, ID2, ID3, ID4).
* MAPK3/MAPK1 inhibits SMAD1/SMAD5/SMAD9 and SMAD2/SMAD3.
* SMAD2/SMAD3 activates SMAD4.
* TMEM53/126011525 [TMEM53] inhibits SMAD1/SMAD5/SMAD9.
* LEMD3 inhibits SMAD1/SMAD5/SMAD9 and SMAD2/SMAD3.
* THBS1 inhibits LTBP1.
* LTBP1 inhibits TGFB1/TGFB2/TGFB3.
* TGFB1/TGFB2/TGFB3 activates TGFBR2.
* TGFBR2 activates RHOA and PPP2R1B group (PPP2R1B, PPP2R1A, PPP2CB, PPP2CA).
* PPP2R1B group activates RPS6KB1/RPS6KB2 by dephosphorylation.
* RHOA activates ROCK1.
* DCN inhibits TGFB1/TGFB2/TGFB3.
* IFNG indirectly activates SMAD6.
* SMAD6 inhibits SMAD2/SMAD3 and SMAD1/SMAD5/SMAD9.
* SMAD6 binds SMURF2/SMURF1.
* SMURF2/SMURF1 inhibits the complex of TGFBR2 + TGFBR1.
* TNF indirectly activates SMAD6.
* BAMBI inhibits TGFBR1.
* TGFBR1 activates SMAD2/SMAD3 by phosphorylation.
* ZFYVE16/ZFYVE9 dissociates from SMAD2/SMAD3.
* The complex of SMAD4 + SMAD2/SMAD3 activates the complex of TFDP1 + E2F5/E2F4 + RBL1.
* The complex of TFDP1 + E2F5/E2F4 + RBL1 represses expression of MYC.
* MYC inhibits 126002723 [CDKN2B].
* The complex of SKP1 group (SKP1, 126001960 [SKP1], 126001977 [SKP1], 126004511 [SKP1], 126016286 [SKP1], 126020554 [SKP1], 126026111 [SKP1]) + CUL1/126032439 [CUL1] + RBX1/126032651 [RBX1] inhibits SMAD2/SMAD3.
* SKI binds the complex of NCOR1 + SKIL + HDAC2/HDAC1 + SIN3A.
* The complex of SKI + NCOR1 + SKIL + HDAC2/HDAC1 + SIN3A inhibits SMAD4.
* FMOD inhibits TGFB1/TGFB2/TGFB3.
* EMP3 binds TGFBR2.
* LRRC32/NRROS activates TGFB1/TGFB2/TGFB3 by binding.
* TGIF1/TGIF2 inhibits SMAD2/SMAD3.
* The complex of SP1 + CREBBP group (CREBBP, EP300, 125998781 [EP300], 125998783 [EP300]) induces expression of 126002723 [CDKN2B].
* FST inhibits INHBA group (INHBA, INHBB, INHBC, INHBE).
* INHBA group activates ACVR2A/ACVR2B.
* INHBA group inhibits TGFB1/TGFB2/TGFB3 and NODAL.
* NODAL activates ACVR2A/ACVR2B.
* LEFTY1/126014240 [LEFTY] inhibits TGFB1/TGFB2/TGFB3 and NODAL.
* IGSF1 inhibits ACVR1/ACVR1B.
* ACVR1/ACVR1B activates SMAD2/SMAD3 by phosphorylation.
* BAMBI inhibits ACVR1/ACVR1B.
* ACVR1B/ACVR1C activates SMAD2/SMAD3 by phosphorylation.
* The complex of SMAD4 + SMAD2/SMAD3 induces expression of PITX2.

Genes:
* 126001960: S-phase kinase-associated protein 1-like [K03094]
* 126001977: S-phase kinase-associated protein 1-like [K03094]
* 126004511: S-phase kinase-associated protein 1-like [K03094]
* 126016286: S-phase kinase-associated protein 1-like [K03094]
* 126020554: S-phase kinase-associated protein 1-like [K03094]
* 126026111: S-phase kinase-associated protein 1 [K03094]
* SKP1 (126027783): S-phase kinase-associated protein 1 [K03094]
* TNF (125996221): tumor necrosis factor [K03156]
* CUL1 (126002926): cullin-1 [K03347]
* 126032439: cullin 1 [K03347]
* PPP2R1B (126016114): serine/threonine-protein phosphatase 2A 65 kDa regulatory subunit A beta isoform [K03456]
* PPP2R1A (126027984): serine/threonine-protein phosphatase 2A 65 kDa regulatory subunit A alpha isoform [K03456]
* RBX1 (126006345): E3 ubiquitin-protein ligase RBX1 [K03868; EC 2.3.2.32]
* 126032651: E3 ubiquitin-protein ligase RBX1 [K03868; EC 2.3.2.32]
* MAPK3 (126029893): mitogen-activated protein kinase 3 [K04371; EC 2.7.11.24]
* MAPK1 (126033704): mitogen-activated protein kinase 1 [K04371; EC 2.7.11.24]
* MYC (125997181): myc proto-oncogene protein [K04377]
* PPP2CB (126006854): serine/threonine-protein phosphatase 2A catalytic subunit beta isoform [K04382; EC 3.1.3.16]
* PPP2CA (126027762): serine/threonine-protein phosphatase 2A catalytic subunit alpha isoform [K04382; EC 3.1.3.16]
* TGFBR2 (125997897): TGF-beta receptor type-2 [K04388; EC 2.7.11.30]
* 125998781: LOW QUALITY PROTEIN: CREB-binding protein-like [K04498; EC 2.3.1.48]
* 125998783: LOW QUALITY PROTEIN: histone lysine acetyltransferase CREBBP-like [K04498; EC 2.3.1.48]
* CREBBP (126001218): CREB-binding protein [K04498; EC 2.3.1.48]
* EP300 (126006193): histone acetyltransferase p300 isoform X1 [K04498; EC 2.3.1.48]
* SMAD2 (126020080): mothers against decapentaplegic homolog 2 [K04500]
* SMAD4 (126020077): mothers against decapentaplegic homolog 4 [K04501]
* RHOA (126014129): LOW QUALITY PROTEIN: transforming protein RhoA [K04513]
* ROCK1 (126003668): rho-associated protein kinase 1 [K04514; EC 2.7.11.39]
* NCOR1 (126013630): nuclear receptor corepressor 1 isoform X1 [K04650]
* CHRD (126012037): chordin [K04657]
* NOG (126007140): noggin [K04658]
* DCN (126022734): decorin [K04660]
* FST (126000938): follistatin [K04661]
* BMP4 (125999250): bone morphogenetic protein 4 isoform X1 [K04662]
* BMP5 (126013704): bone morphogenetic protein 5 [K04663]
* GDF5 (126017343): growth differentiation factor 5 [K04664]
* AMH (126030041): anti-mullerian hormone [K04665]
* NODAL (126030916): nodal [K04666]
* INHBA (126020413): inhibin beta A chain [K04667]
* LEFTY1 (126013446): left-right determination factor [K04668]
* 126014240: left-right determination factor [K04668]
* ACVR2A (126008764): activin receptor type-2A isoform X1 [K04670; EC 2.7.11.30]
* BMPR2 (126008897): bone morphogenetic protein receptor type-2 [K04671; EC 2.7.11.30]
* AMHR2 (126022542): anti-Muellerian hormone type-2 receptor [K04672; EC 2.7.11.30]
* BMPR1A (126033680): bone morphogenetic protein receptor type-1A [K04673; EC 2.7.11.30]
* TGFBR1 (126003919): TGF-beta receptor type-1 [K04674; EC 2.7.11.30]
* ACVR1 (126008844): activin receptor type-1 isoform X1 [K04675; EC 2.7.11.30]
* SMAD1 (126003736): mothers against decapentaplegic homolog 1 [K04676]
* SMAD6 (126015262): mothers against decapentaplegic homolog 6 [K04677]
* SMURF2 (126017161): E3 ubiquitin-protein ligase SMURF2 [K04678; EC 2.3.2.26]
* SMURF1 (126030387): E3 ubiquitin-protein ligase SMURF1 isoform X1 [K04678; EC 2.3.2.26]
* ZFYVE16 (125997675): zinc finger FYVE domain-containing protein 16 [K04679]
* ZFYVE9 (126011000): zinc finger FYVE domain-containing protein 9 isoform X1 [K04679]
* ID1 (126017462): DNA-binding protein inhibitor ID-1 [K04680]
* RBL1 (126017280): retinoblastoma-like protein 1 [K04681]
* E2F5 (126020560): transcription factor E2F4/5 [K04682]
* E2F4 (126027404): transcription factor E2F4/5 [K04682]
* TFDP1 (126015571): transcription factor Dp-1 [K04683]
* SP1 (126022125): transcription factor Sp1 [K04684]
* 126002723: cyclin-dependent kinase inhibitor 2B [K04685]
* PITX2 (126027905): paired-like homeodomain transcription factor 2 [K04686]
* IFNG (126022183): interferon gamma [K04687]
* RPS6KB1 (126006378): ribosomal protein S6 kinase beta-1 [K04688; EC 2.7.11.1]
* RPS6KB2 (126019034): ribosomal protein S6 kinase beta-2 isoform X1 [K04688; EC 2.7.11.1]
* HDAC2 (126005879): histone deacetylase 2 [K06067; EC 3.5.1.98]
* HDAC1 (126011107): histone deacetylase 1 isoform X1 [K06067; EC 3.5.1.98]
* TFRC (126010840): transferrin receptor protein 1 [K06503]
* NEO1 (126014276): LOW QUALITY PROTEIN: neogenin [K06766]
* FBN1 (126020918): fibrillin-1 [K06825]
* RGMB (126001947): RGM domain family member B [K06847]
* FMOD (126004200): fibromodulin [K08121]
* BAMBI (126013974): BMP and activin membrane-bound inhibitor [K10162]
* SIN3A (126016068): LOW QUALITY PROTEIN: paired amphipathic helix protein Sin3a [K11644]
* TGFB1 (126028183): transforming growth factor beta-1 proprotein [K13375]
* TGFB2 (126003348): transforming growth factor beta-2 proprotein isoform X1 [K13376]
* TGFB3 (126004037): transforming growth factor beta-3 proprotein isoform X1 [K13377]
* ACVR1B (126022502): activin receptor type-1B isoform X1 [K13567; EC 2.7.11.30]
* ACVR1C (126008847): activin receptor type-1C [K13568; EC 2.7.11.30]
* BMPR1B (126032324): bone morphogenetic protein receptor type-1B [K13578; EC 2.7.11.30]
* ACVR2B (125998137): activin receptor type-2B [K13596; EC 2.7.11.30]
* 126012131: serotransferrin-like [K14736]
* 126012133: inhibitor of carbonic anhydrase-like isoform X1 [K14736]
* BMP6 (125996013): bone morphogenetic protein 6 [K16620]
* BMP7 (126013312): bone morphogenetic protein 7 [K16621]
* 126011171: bone morphogenetic protein 8A-like [K16622]
* SMAD5 (126027745): mothers against decapentaplegic homolog 5 [K16790]
* SMAD9 (126016238): mothers against decapentaplegic homolog 9 [K16791]
* THBS1 (126024782): thrombospondin-1 [K16857]
* ID2 (126024084): DNA-binding protein inhibitor ID-2 [K17693]
* ID3 (126011352): DNA-binding protein inhibitor ID3 [K17694]
* ID4 (125996108): DNA-binding protein inhibitor ID4 [K17695]
* SKIL (126010841): Ski-like protein [K18499]
* TGIF1 (126003787): homeobox protein TGIF1 [K19383]
* LEMD3 (126022177): inner nuclear membrane protein Man1 [K19410]
* TGIF2 (126017435): homeobox protein TGIF2 [K19553]
* NBL1 (126006636): neuroblastoma suppressor of tumorigenicity 1 [K19558]
* LTBP1 (126023800): latent-transforming growth factor beta-binding protein 1 [K19559]
* GDF7 (126024404): growth differentiation factor 7 [K20013]
* BMP2 (126017375): bone morphogenetic protein 2 [K21283]
* INHBB (126008867): inhibin beta B chain [K22687]
* INHBC (126022233): inhibin beta C chain [K22688]
* INHBE (126022245): inhibin beta E chain [K22689]
* RGMA (126022412): repulsive guidance molecule A [K23096]
* HJV (126020609): hemojuvelin [K23100]
* HAMP (126027699): hepcidin [K23106]
* GREM1 (126032104): gremlin [K23318]
* THSD4 (126014619): thrombospondin type-1 domain-containing protein 4 [K23377]
* SMAD3 (126015505): mothers against decapentaplegic homolog 3 [K23605]
* TFR2 (126031027): transferrin receptor protein 2 [K23910]
* IGSF1 (125998984): immunoglobulin superfamily member 1 [K26168]
* EMP3 (126027322): epithelial membrane protein 3 [K26257]
* LRRC32 (126018351): transforming growth factor beta activator LRRC32 [K26316]
* NRROS (126012134): transforming growth factor beta activator LRRC33 [K26317]
* SKI (126011518): Ski oncogene [K26503]
* HFE (125996044): hereditary hemochromatosis protein [K26535]
* TMEM53 (126011237): transmembrane protein 53 [K28359]
* 126011525: transmembrane protein 53 [K28359]
